chitin degradation II (Vibrio)

Organism: Hordeum vulgare subsp. vulgare
Source: BarleyCyc enzyme list, placed on PMN pathways by enzyme name (computationally predicted pathway/genome database)

Identifier: PWY-6902
Pathway class: Chitin Degradation; Glycan Pathways
Evidence in the reference record: computational

Summary (from the reference record of this pathway):
General Background Chitin is the second most abundant biologically produced polymer (cellulose is the most abundant). Chitin is found in the cell walls of fungi, yeast and green algae, as well as the exoskeletons of crustaceans (including planktonic types) and insects. In the marine environment chitin is an abundant polysaccharide that is a source of carbon and nitrogen for marine organisms. Its degradation by several genera of marine chitinolytic bacteria is part of the cycling of nutrients in ocean water. In addition to ocean water, chitinase genes have been identified in bacteria from freshwater and saline lakes, estuaries, and soil. Within bacteria, the ability to degrade chitin appears to be limited to the Proteobacteria, Bacteroidetes, Actinobacteria and Firmicutes (in [PMID 17933912] and reviewed in [PMID 21607543]). Some bacterial species have been shown to contain multiple chitinase genes to efficiently utilize different forms of chitin and some of its by-products [PMID 16535505]. Chitin degradation is also important in the terrestrial environment where it is degraded by chitinolytic enzymes in plants, fungi, insects and mammals, as well as other bacteria. The pathway shown here is the beginning of the chitin catabolic pathway as studied in the family Vibrionaceae (the later part of the pathway is described in chitin derivatives degradation. However, since the enzymes EC 3.2.1.14, chitinase and EC 3.2.1.52, β-N-acetylhexosaminidase are also found in many other organisms, this segment of the pathway is potentially present in a wide taxonomic range. About This Pathway The chitin catabolic pathway has been studied in species of the genus Vibrio [PMID 1761533, 11850417, 17933912, 19553519]. The proposed pathway shown here for Vibrio cholerae and Vibrio furnissii involves a core set of genes that appear to be conserved in members of the family Vibrionaceae. The predicted gene functions are based on a combination of biochemical evidence in Vibrio species, microarray expression data, experimental evidence, and bioinformatic predictions [PMID 17933912]. Overall, chitin utilization is a highly complex process that has been divided into several stages (sensing, attachment, extracellular degradation, uptake and catabolism) and involves many genes [PMID 14699052, 14983042]. The overall pathway spans the extracellular space, periplasm, and cytosol. This pathway shows reactions that can occur in the extracellular space and periplasm, as proposed and summarized in [PMID 17933912]. The cytosolic reactions are shown in pathway chitin derivatives degradation as indicated by the pathway link. Several extracellular chitinases break down the chitin polymer into chitodextrins greater than two residues in length (N-acetyl-D-glucosamine oligosaccharides, GlcNAcn) [PMID 9791107, 14983042, 16535505]. These oligosaccharides are transported into the periplasm via a specific outer membrane known as chitoporin [PMID 10913115]. Any GlcNAc monomers (N-acetyl-D-glucosamine) or GlcNAc dimers (N,N'-diacetylchitobiose) are believed to enter via nonspecific outer membrane porins (not shown) [PMID 17933912]. In the periplasm, chitodextrinases [PMID 8969204] and β-N-acetylglucosaminidases [PMID 8969205] degrade the GlcNAc oligosaccharides to monomers and dimers. The dimer (N,N'-diacetylchitobiose) is transported across the inner membrane into the cytosol by an ABC-type transporter (as shown in pathway chitin derivatives degradation) [PMID 14699052, 8969203, 17933912]. The monomer (N-acetyl-D-glucosamine) can be transported across the inner membrane into the cytosol with concomitant phosphorylation to N-acetyl-D-glucosamine 6-phosphate by a PTSGlcNAc transporter (as shown in pathway chitin derivatives degradation) [PMID 8969209, 14699052, 17933912]. The Vibrio furnissii GlcNAc/Glc PTS permease has been partially characterized [PMID 8969209]. Although not shown in this pathway, it has been suggested that because some forms of natural chitin can contain deacetylated residues (see chitin deacetylase and [PMID 16878976]) partially deacetylated chitooligosaccharides might also be found in the periplasm ([PMID 17933912]). For example, the disaccharide GlcNAc-GlcN (N-acetyl-β-D-glucosaminyl-(1→4)-D-glucosamine) was proposed to be catabolized in the periplasm by a deacetylase (VC1280) [PMID 17933912]. However, the VC1280 enzyme (see chitin oligosaccharide deacetylase) was shown by [PMID 17884842] to be secreted into the extracellular medium. It was specific for the penultimate GlcNAc moiety at the nonreducing end of chitooligosaccharides, but its action on substrate GlcNAc-GlcN was not experimentally tested. If the proposed product (GlcN)2 (chitobiose) is present in the periplasm, it could undergo PTS transport into the cytosol with concomitant phosphorylation [PMID 14983042, 17933912] as shown in pathway chitin derivatives degradation. Some other Vibrio species such as Vibrio parahaemolyticus and Vibrio alginolyticus, contain a gene that encodes an extracellular chitin disaccharide deacetylase, EC 3.5.1.105 (see chitin oligosaccharide deacetylase and chitin disaccharide deacetylase for these organisms, respectively). These enzymes hydrolyze the acetamide bond at the reducing end residue of N,N'-diacetylchitobiose (the major hydrolysis product of extracellular chitinase) to produce extracellular GlcNAc-GlcN (N-acetyl-β-D-glucosaminyl-(1→4)-D-glucosamine). This latter compound has been shown in Vibrio parahaemolyticus to be a specific inducer of chitinolytic enzyme synthesis and also a chemotactic attractant in these organisms [PMID 19553519, 21575022]. Carnivorous Plants A few plants have specialized their physiology to consume and digest insects as a source of nutrients [PMID 20009546]. Several species of carnivorous plants are known, including Nepenthes, popularly known as the pitcher plant. These plants produce pitchers, specialized morphological adaptations geared to trap, retain and digest insects [PMID 21135573]. The pitchers contain a highly acidic fluid rich in digestive enzymes. Studies have shown that when a prey is trapped the pH in the pitcher fluid drops due to the activity of proton pumps [PMID 11525511]. Several enzymes have been reported in the pitcher fluid, including β-D-xylosidase, β-1,3-glucanase and chitinases. The chitinases are essential for the degradation of the hard chitin exteriors of the insect prey [PMID 18183948].

Reaction steps:
1. chitin + H2O => 2 chitodextrin (EC 3.2.1.14; 3.2.1.14-RXN)
   enzyme: endochitinase, encoded by HORVU.MOREX.r3.3HG0277190, HORVU.MOREX.r3.3HG0281350, HORVU.MOREX.r3.3HG0281620, HORVU.MOREX.r3.3HG0293820, HORVU.MOREX.r3.3HG0293830, HORVU.MOREX.r3.3HG0293930, HORVU.MOREX.r3.3HG0300110, HORVU.MOREX.r3.3HG0300600, HORVU.MOREX.r3.3HG0300610, HORVU.MOREX.r3.3HG0300640, HORVU.MOREX.r3.3HG0300650, HORVU.MOREX.r3.3HG0300680, HORVU.MOREX.r3.3HG0300690, HORVU.MOREX.r3.7HG0742440, HORVU.MOREX.r3.5HG0513420, HORVU.MOREX.r3.3HG0303990, HORVU.MOREX.r3.7HG0653350, HORVU.MOREX.r3.4HG0409590, HORVU.MOREX.r3.1HG0073370, HORVU.MOREX.r3.7HG0751740, HORVU.MOREX.r3.1HG0018250, HORVU.MOREX.r3.7HG0751750, HORVU.MOREX.r3.1HG0038930, HORVU.MOREX.r3.2HG0161040, HORVU.MOREX.r3.7HG0714390, HORVU.MOREX.r3.1HG0054950, HORVU.MOREX.r3.2HG0178010, HORVU.MOREX.r3.2HG0178020, HORVU.MOREX.r3.6HG0592970, HORVU.MOREX.r3.1HG0090110, HORVU.MOREX.r3.1HG0063630, HORVU.MOREX.r3.2HG0196890, HORVU.MOREX.r3.2HG0197720, HORVU.MOREX.r3.2HG0217120, HORVU.MOREX.r3.3HG0244120, HORVU.MOREX.r3.3HG0272470
2. a chitodextrin [out] => a chitodextrin [in] (TRANS-RXN-323)
   no enzyme is linked to this step in the database
3. a chitodextrin + n H2O => n N,N'-diacetylchitobiose + N,N',N''-triacetylchitotriose (EC 3.2.1.202; RXN-12623)
   no enzyme is linked to this step in the database
4. N,N',N''-triacetylchitotriose + H2O => N,N'-diacetylchitobiose + N-acetyl-D-glucosamine (EC 3.2.1.52; RXN-12626)
   no enzyme is linked to this step in the database
5. N,N'-diacetylchitobiose + H2O => 2 N-acetyl-D-glucosamine (EC 3.2.1.52; RXN-12625)
   no enzyme is linked to this step in the database
   follows step 3

Genes (36): HORVU.MOREX.r3.3HG0277190, HORVU.MOREX.r3.3HG0281350, HORVU.MOREX.r3.3HG0281620, HORVU.MOREX.r3.3HG0293820, HORVU.MOREX.r3.3HG0293830, HORVU.MOREX.r3.3HG0293930, HORVU.MOREX.r3.3HG0300110, HORVU.MOREX.r3.3HG0300600, HORVU.MOREX.r3.3HG0300610, HORVU.MOREX.r3.3HG0300640, HORVU.MOREX.r3.3HG0300650, HORVU.MOREX.r3.3HG0300680, HORVU.MOREX.r3.3HG0300690, HORVU.MOREX.r3.7HG0742440, HORVU.MOREX.r3.5HG0513420, HORVU.MOREX.r3.3HG0303990, HORVU.MOREX.r3.7HG0653350, HORVU.MOREX.r3.4HG0409590, HORVU.MOREX.r3.1HG0073370, HORVU.MOREX.r3.7HG0751740, HORVU.MOREX.r3.1HG0018250, HORVU.MOREX.r3.7HG0751750, HORVU.MOREX.r3.1HG0038930, HORVU.MOREX.r3.2HG0161040, HORVU.MOREX.r3.7HG0714390, HORVU.MOREX.r3.1HG0054950, HORVU.MOREX.r3.2HG0178010, HORVU.MOREX.r3.2HG0178020, HORVU.MOREX.r3.6HG0592970, HORVU.MOREX.r3.1HG0090110, HORVU.MOREX.r3.1HG0063630, HORVU.MOREX.r3.2HG0196890, HORVU.MOREX.r3.2HG0197720, HORVU.MOREX.r3.2HG0217120, HORVU.MOREX.r3.3HG0244120, HORVU.MOREX.r3.3HG0272470
